Regulon: Peaxi162Scf00074g00135 targets
Species: Petunia axillaris
Database: PlantRegMap
Method: promoter scan with the factor's binding motif, no further support

Genes with the motif in their promoter (315):
Peaxi162Scf00000g05813 Peaxi162Scf00001g00306 Peaxi162Scf00001g04121 Peaxi162Scf00002g00172 Peaxi162Scf00002g00374 Peaxi162Scf00002g00375 Peaxi162Scf00003g00145 Peaxi162Scf00003g00149 Peaxi162Scf00003g00367 Peaxi162Scf00003g00728 Peaxi162Scf00003g01410 Peaxi162Scf00004g03311 Peaxi162Scf00007g01118 Peaxi162Scf00007g01411 Peaxi162Scf00008g00209 Peaxi162Scf00009g00042 Peaxi162Scf00009g01526 Peaxi162Scf00009g01815 Peaxi162Scf00011g00239 Peaxi162Scf00013g00333 Peaxi162Scf00015g02219 Peaxi162Scf00016g01133 Peaxi162Scf00016g02736 Peaxi162Scf00020g00424 Peaxi162Scf00022g00015
Peaxi162Scf00023g00142 Peaxi162Scf00024g00314 Peaxi162Scf00024g02012 Peaxi162Scf00025g02826 Peaxi162Scf00026g00225 Peaxi162Scf00029g01714 Peaxi162Scf00030g00127 Peaxi162Scf00033g00086 Peaxi162Scf00038g01959 Peaxi162Scf00038g02341 Peaxi162Scf00038g02520 Peaxi162Scf00039g00814 Peaxi162Scf00041g00165 Peaxi162Scf00042g00041 Peaxi162Scf00044g01613 Peaxi162Scf00045g10139 Peaxi162Scf00047g00214 Peaxi162Scf00047g00729 Peaxi162Scf00048g00136 Peaxi162Scf00049g00129 Peaxi162Scf00050g02422 Peaxi162Scf00051g00105 Peaxi162Scf00053g00199 Peaxi162Scf00057g00074 Peaxi162Scf00057g00141
Peaxi162Scf00057g01112 Peaxi162Scf00058g02410 Peaxi162Scf00061g00019 Peaxi162Scf00061g00055 Peaxi162Scf00063g00023 Peaxi162Scf00064g00164 Peaxi162Scf00064g01819 Peaxi162Scf00065g00326 Peaxi162Scf00069g01330 Peaxi162Scf00069g02235 Peaxi162Scf00070g00021 Peaxi162Scf00071g00528 Peaxi162Scf00073g00015 Peaxi162Scf00073g02025 Peaxi162Scf00074g00025 Peaxi162Scf00074g00073 Peaxi162Scf00074g01312 Peaxi162Scf00075g00085 Peaxi162Scf00076g00071 Peaxi162Scf00078g00121 Peaxi162Scf00078g00146 Peaxi162Scf00078g00244 Peaxi162Scf00078g01421 Peaxi162Scf00080g01411 Peaxi162Scf00081t00201
Peaxi162Scf00082g00122 Peaxi162Scf00083g00714 Peaxi162Scf00089g00431 Peaxi162Scf00089g00632 Peaxi162Scf00089g01345 Peaxi162Scf00089g01810 Peaxi162Scf00090g00813 Peaxi162Scf00090g00818 Peaxi162Scf00092g01211 Peaxi162Scf00095g00087 Peaxi162Scf00095g00121 Peaxi162Scf00098g00038 Peaxi162Scf00099g01612 Peaxi162Scf00100g00018 Peaxi162Scf00100g00213 Peaxi162Scf00101g00054 Peaxi162Scf00102g01143 Peaxi162Scf00103g00031 Peaxi162Scf00103g01918 Peaxi162Scf00105g00059 Peaxi162Scf00106g00620 Peaxi162Scf00108g00003 Peaxi162Scf00109g00015 Peaxi162Scf00110g01921 Peaxi162Scf00111g00528
Peaxi162Scf00113g00085 Peaxi162Scf00115g00059 Peaxi162Scf00117g00118 Peaxi162Scf00119g01017 Peaxi162Scf00120g00014 Peaxi162Scf00121g02449 Peaxi162Scf00125t00121 Peaxi162Scf00127g00035 Peaxi162Scf00128g00625 Peaxi162Scf00129g00003 Peaxi162Scf00129g00137 Peaxi162Scf00129g00435 Peaxi162Scf00131g00138 Peaxi162Scf00134g02031 Peaxi162Scf00139t00111 Peaxi162Scf00141g00615 Peaxi162Scf00141g10027 Peaxi162Scf00146g00111 Peaxi162Scf00152g00236 Peaxi162Scf00152g01118 Peaxi162Scf00154g00716 Peaxi162Scf00159g00123 Peaxi162Scf00159g01021 Peaxi162Scf00160g00174 Peaxi162Scf00167g01330
Peaxi162Scf00170g00213 Peaxi162Scf00171g00094 Peaxi162Scf00171g00131 Peaxi162Scf00171g00132 Peaxi162Scf00175g00101 Peaxi162Scf00179g00816 Peaxi162Scf00180g00711 Peaxi162Scf00183g01416 Peaxi162Scf00186g01613 Peaxi162Scf00188g01031 Peaxi162Scf00190g01214 Peaxi162Scf00193g00720 Peaxi162Scf00193g00730 Peaxi162Scf00199g00027 Peaxi162Scf00202g00095 Peaxi162Scf00203g00315 Peaxi162Scf00203g00415 Peaxi162Scf00206g00035 Peaxi162Scf00207g00538 Peaxi162Scf00207g00638 Peaxi162Scf00208g00131 Peaxi162Scf00211g00105 Peaxi162Scf00211g00119 Peaxi162Scf00211g01010 Peaxi162Scf00223g00811
Peaxi162Scf00228g00738 Peaxi162Scf00229g00108 Peaxi162Scf00231g00034 Peaxi162Scf00232g00104 Peaxi162Scf00234g00911 Peaxi162Scf00235g00424 Peaxi162Scf00248g01414 Peaxi162Scf00254g00126 Peaxi162Scf00257g01626 Peaxi162Scf00258g00520 Peaxi162Scf00260g00418 Peaxi162Scf00268g00086 Peaxi162Scf00268g01128 Peaxi162Scf00271g00039 Peaxi162Scf00274g00853 Peaxi162Scf00281g00042 Peaxi162Scf00299g00847 Peaxi162Scf00304g00136 Peaxi162Scf00308g00051 Peaxi162Scf00309g00334 Peaxi162Scf00313g00816 Peaxi162Scf00318g00918 Peaxi162Scf00328g00616 Peaxi162Scf00329g00318 Peaxi162Scf00329g00514
Peaxi162Scf00337g00314 Peaxi162Scf00337g00718 Peaxi162Scf00341g00515 Peaxi162Scf00342g00138 Peaxi162Scf00345g00023 Peaxi162Scf00362g00244 Peaxi162Scf00367g00015 Peaxi162Scf00385g00111 Peaxi162Scf00388g01015 Peaxi162Scf00390g00049 Peaxi162Scf00390g00218 Peaxi162Scf00396g00051 Peaxi162Scf00396g01316 Peaxi162Scf00404g00108 Peaxi162Scf00405g00148 Peaxi162Scf00408g00019 Peaxi162Scf00411g00026 Peaxi162Scf00413g00514 Peaxi162Scf00415g00043 Peaxi162Scf00418t00081 Peaxi162Scf00423g00315 Peaxi162Scf00423g00725 Peaxi162Scf00428g00418 Peaxi162Scf00431g00311 Peaxi162Scf00434g00013
Peaxi162Scf00434g00730 Peaxi162Scf00444g00412 Peaxi162Scf00449g00215 Peaxi162Scf00450g00736 Peaxi162Scf00450g00854 Peaxi162Scf00456g00212 Peaxi162Scf00468g00719 Peaxi162Scf00469g00217 Peaxi162Scf00469g00224 Peaxi162Scf00479g01011 Peaxi162Scf00493g00012 Peaxi162Scf00496g00813 Peaxi162Scf00503g00417 Peaxi162Scf00504g00011 Peaxi162Scf00507g00007 Peaxi162Scf00519g00423 Peaxi162Scf00531g00334 Peaxi162Scf00535g00024 Peaxi162Scf00535g00026 Peaxi162Scf00540g00126 Peaxi162Scf00542g00624 Peaxi162Scf00549g00223 Peaxi162Scf00553g00033 Peaxi162Scf00558g00217 Peaxi162Scf00558g00413
Peaxi162Scf00570g00713 Peaxi162Scf00578g00027 Peaxi162Scf00579g00010 Peaxi162Scf00579g00620 Peaxi162Scf00580g00069 Peaxi162Scf00583g00215 Peaxi162Scf00592g00112 Peaxi162Scf00594g00014 Peaxi162Scf00602g00313 Peaxi162Scf00615g00019 Peaxi162Scf00616g00417 Peaxi162Scf00619g00214 Peaxi162Scf00628g00053 Peaxi162Scf00652g00418 Peaxi162Scf00657g00511 Peaxi162Scf00665g00211 Peaxi162Scf00668g00447 Peaxi162Scf00677g00012 Peaxi162Scf00677g00114 Peaxi162Scf00677g00332 Peaxi162Scf00682g00114 Peaxi162Scf00683g00428 Peaxi162Scf00684g00013 Peaxi162Scf00685g00711 Peaxi162Scf00700g00530
Peaxi162Scf00705g00018 Peaxi162Scf00710g00526 Peaxi162Scf00714g00427 Peaxi162Scf00714g00619 Peaxi162Scf00721g10011 Peaxi162Scf00735g00516 Peaxi162Scf00740t00001 Peaxi162Scf00745g00849 Peaxi162Scf00751g00224 Peaxi162Scf00753g00064 Peaxi162Scf00765g00215 Peaxi162Scf00774g00217 Peaxi162Scf00793g00344 Peaxi162Scf00795g00001 Peaxi162Scf00815g00349 Peaxi162Scf00822g00048 Peaxi162Scf00855g00029 Peaxi162Scf00875g00037 Peaxi162Scf00895g00012 Peaxi162Scf00912g00142 Peaxi162Scf00919g00310 Peaxi162Scf00920g00012 Peaxi162Scf00921g00247 Peaxi162Scf00924t00001 Peaxi162Scf00925g00323
Peaxi162Scf00929g00712 Peaxi162Scf00938g00428 Peaxi162Scf00952g00008 Peaxi162Scf00952g00110 Peaxi162Scf00977g00049 Peaxi162Scf00979g00022 Peaxi162Scf00981g00021 Peaxi162Scf00983g00045 Peaxi162Scf00984g00024 Peaxi162Scf00984g10021 Peaxi162Scf00986g00014 Peaxi162Scf00993g00024 Peaxi162Scf00995g00325 Peaxi162Scf01007g00110 Peaxi162Scf01055g00214 Peaxi162Scf01073g00031 Peaxi162Scf01113g00013 Peaxi162Scf01116g10014 Peaxi162Scf01124g00126 Peaxi162Scf01128g00001 Peaxi162Scf01134g00003 Peaxi162Scf01149g00213 Peaxi162Scf01211g00016 Peaxi162Scf01253g00021 Peaxi162Scf01270g00125
Peaxi162Scf01292g00031 Peaxi162Scf01294g00125 Peaxi162Scf01305g00030 Peaxi162Scf01343g10012 Peaxi162Scf01364g00015 Peaxi162Scf01385g00030 Peaxi162Scf01415g00005 Peaxi162Scf01560g00012 Peaxi162Scf01845g00008 Peaxi162Scf01972g00022 Peaxi162Scf03028g00014 Peaxi162Scf03258g00018 Peaxi162Scf08173g00001 Peaxi162Scf14077g00001 Peaxi162Scf79720g00003
